One subsystem of EMBL GEMs Streptomyces noursei ATCC 11455, a genome-scale metabolic model of Streptomyces noursei ATCC 11455: 3 reactions and 4 genes.
The model file names no subsystems; reactions are grouped by the subsystem or pathway that their identifiers have in BiGG, VMH, KEGG or MetaCyc, so a group may be only a fragment of its pathway.

reaction | equation | compartment | EC | gene rule | PMID
Adenylate kinase (Inorganic triphosphate) | AMP + Inorganic triphosphate ⇌ ADP + Diphosphate | cytosol | 2.7.4.3 | WP_067349997.1 | -
CTP synthase  NH3 | ATP + Ammonium + UTP → ADP + CTP + 2 H+ + Phosphate | cytosol | 6.3.4.2 | WP_067353235.1 or WP_079142152.1 | -
5-Methylcytosine aminohydrolase | H+ + H2O + 5-Methylcytosine ⇌ Ammonium + Thymine | cytosol | 3.5.4.1 | WP_079142773.1 | -

Genes: WP_067349997.1, WP_067353235.1, WP_079142152.1, WP_079142773.1

Subsystem: Nucleotide Metabolism